Organism: Saccharopolyspora terrae. Proteins placed by automatic annotation (unreviewed entries).

Sub-pathway: GMP from XMP (L-Gln route)
Step 1 of 1: GMP synthase (glutamine-hydrolyzing) (EC 6.3.5.2). Genes: guaA (E1181_29910, A0A4R4V3B3)
  XMP + L-glutamine + ATP + H2O = GMP + L-glutamate + AMP + diphosphate + 2 H(+) [RHEA:11680]

Pathway: GMP biosynthesis (purine metabolism) in Saccharopolyspora terrae.
